Organism: Oceanobacillus zhaokaii. Proteins placed by automatic annotation (unreviewed entries).

Sub-pathway: (S)-lactate from pyruvate
Step 1 of 1: L-lactate dehydrogenase (EC 1.1.1.27). Genes: ldh (CUC15_18450, A0A345PLC4)
  (S)-lactate + NAD(+) = pyruvate + NADH + H(+) [RHEA:23444]

Pathway: pyruvate fermentation to lactate (fermentation) in Oceanobacillus zhaokaii.
